Organism: Ventosimonas gracilis. Proteins placed by automatic annotation (unreviewed entries).

Sub-pathway: AMP from ADP
Step 1 of 1: adenylate kinase (EC 2.7.4.3). Genes: adk (AXE65_09810, A0A139SX41)
  AMP + ATP = 2 ADP [RHEA:12973]

Pathway: AMP biosynthesis via salvage pathway (purine metabolism) in Ventosimonas gracilis.
